Citric Acid Cycle in Corynebacterium freneyi DNF00450
Subsystem of EMBL GEMs Corynebacterium freneyi DNF00450, a genome-scale metabolic model of Corynebacterium freneyi DNF00450. It holds 10 reactions and 10 genes.
The model file names no subsystems; reactions are grouped by the subsystem or pathway that their identifiers have in BiGG, VMH, KEGG or MetaCyc, so a group may be only a fragment of its pathway.

- CoA + S Succinyldihydrolipoamide → Succinyl-CoA + Dihydrolipoamide in the cytosol. Oxoglutarate dehydrogenase (dihydrolipoamide S-succinyltransferase) (EC 2.3.1.61), encoded by WP_035123208.1.
- Fumarate + H2O ⇌ L-Malate in the cytosol. Fumarase (EC 4.2.1.2), encoded by WP_035123152.1.
- L-Malate + NAD+ ⇌ H+ + NADH + Oxaloacetate in the cytosol. Malate dehydrogenase (EC 1.1.1.37), encoded by WP_035120487.1 or WP_084082922.1.
- Acetyl-CoA + H2O + Oxaloacetate → Citrate + CoA + H+ in the cytosol. Citrate synthase (EC 2.3.3.3), encoded by WP_035120387.1.
- Citrate ⇌ Isocitrate in the cytosol. Aconitase (EC 4.2.1.3), encoded by WP_035120713.1.
- Isocitrate + NADP+ ⇌ 2-Oxoglutarate + CO2 + NADPH in the cytosol. Isocitrate dehydrogenase (NADP) (EC 1.1.1.42), encoded by WP_035119872.1.
- 2-Oxoglutarate + H+ → CO2 + Succinic semialdehyde in the cytosol. 2 oxoglutarate decarboxylase (EC 4.1.1.71), encoded by WP_035119632.1.
- Citrate → Acetate + Oxaloacetate in the cytosol. Citrate lyase (EC 4.1.3.6), encoded by WP_035123104.1.
- L-Malate + Ubiquinone-8 → Oxaloacetate + Ubiquinol-8 in the cytosol. Malate dehydrogenase (ubiquinone 8 as acceptor), encoded by WP_035120855.1.
- L-Malate + Menaquinone 8 → Menaquinol 8 + Oxaloacetate in the cytosol. Malate dehydrogenase (menaquinone 8 as acceptor), encoded by WP_035120855.1.

Genes: WP_035120713.1, WP_035123208.1, WP_035123104.1, WP_035120387.1, WP_035123152.1, WP_035119872.1, WP_035120487.1, WP_084082922.1, WP_035120855.1, WP_035119632.1